Pyrimidine metabolism in Virgibacillus halodenitrificans PDB F2
Subsystem of EMBL GEMs Virgibacillus halodenitrificans PDB F2, a genome-scale metabolic model of Virgibacillus halodenitrificans PDB F2. It holds 4 reactions and 3 genes.
The model file names no subsystems; reactions are grouped by the subsystem or pathway that their identifiers have in BiGG, VMH, KEGG or MetaCyc, so a group may be only a fragment of its pathway.

1. DCMP deaminase (DCMPDA), EC 3.5.4.12
   DCMP + H+ + H2O <=> DUMP + Ammonium  (cytosol)
   Genes: BME96_RS08540

2. Pyrimidine-nucleoside phosphorylase (cytosine) (PYNP1), EC 2.4.2.2
   Cytosine + Alpha-D-Ribose 1-phosphate => Cytidine + Phosphate  (cytosol)
   Genes: BME96_RS09550

3. ITP:cytidine 5'-phosphotransferase (ITCY), EC 2.7.1.48
   Cytidine + ITP => CMP + H+ + IDP  (cytosol)
   Genes: udk

4. Uridine kinase (ITP:Uridine) (URIK3), EC 2.7.1.48
   ITP + Uridine => H+ + IDP + UMP  (cytosol)
   Genes: udk

Genes: BME96_RS08540, udk, BME96_RS09550